FAD biosynthesis in Rodentibacter heidelbergensis

Class: Cofactor biosynthesis. Proteins placed by automatic annotation (unreviewed entries).

Sub-pathway: FAD from FMN
Step 1 of 1: FAD synthase (EC 2.7.7.2); riboflavin kinase (EC 2.7.1.26). Genes: BKK48_03555 (A0A1V3I9V5)
  FMN + ATP + H(+) = FAD + diphosphate [RHEA:17237]
  riboflavin + ATP = FMN + ADP + H(+) [RHEA:14357]
